Target: STAB2
Organism: Homo sapiens
Evidence: text mining, prediction, high-throughput screens or automatic expansion of pathway diagrams; not curated as such by hand
Identifier: Q8WWQ8
Protein name: Stabilin-2

Text-mined or predicted regulation:
1. HOXC9 (Homeobox protein Hox-C9) induces transcription of STAB2 [ExTRI; PMID 23484014]
2. Transcription factors without a cited paper, each regulates transcription of STAB2: CEBPA, E2F1, FOXA1, FOXP1, GATA2, GATA3, HNF4A, SOX2, TFAP2C [PAZAR, DoRothEA confidence D]; HES1 [ReMap, DoRothEA confidence D]